# Biotin metabolism - Marinobacterium rhizophilum
KEGG pathway mrz00780
Organism: Marinobacterium rhizophilum (Prokaryotes > Bacteria > other Gammaproteobacteria > Marinobacterium)
Projected from a reference pathway through KEGG orthologs, so not all of it need apply to this organism.
Only part of this genome's gene assignments is listed here.
Class: Metabolism > Metabolism of cofactors and vitamins

[Pimeloyl-ACP biosynthesis, BioC-BioH pathway, malonyl-ACP => pimeloyl-ACP (module M00572, complete in this genome)]
(1) Malonyl-[acyl-carrier protein] => Malonyl-[acp] methyl ester. S-Adenosyl-L-methionine + Malonyl-[acyl-carrier protein] <=> S-Adenosyl-L-homocysteine + Malonyl-[acp] methyl ester (R09543, EC 2.1.1.197). Catalysed by malonyl-CoA O-methyltransferase: bioC (KDW95_11340).
(2) Malonyl-[acp] methyl ester => 3-Ketoglutaryl-[acp] methyl ester. Malonyl-[acp] methyl ester + Malonyl-[acyl-carrier protein] <=> 3-Ketoglutaryl-[acp] methyl ester + CO2 + Acyl-carrier protein (R10115, EC 2.3.1.179, 2.3.1.41). Catalysed by 3-oxoacyl-[acyl-carrier-protein] synthase I: fabB (KDW95_17735); 3-oxoacyl-[acyl-carrier-protein] synthase II: fabF (KDW95_07670).
(3) 3-Ketoglutaryl-[acp] methyl ester => 3-Hydroxyglutaryl-[acp] methyl ester. 3-Ketoglutaryl-[acp] methyl ester + NADPH + H+ <=> 3-Hydroxyglutaryl-[acp] methyl ester + NADP+ (R10116, EC 1.1.1.100). Catalysed by 3-oxoacyl-[acyl-carrier protein] reductase: KDW95_00305, KDW95_01175, fabG (KDW95_07680), KDW95_09510, KDW95_10205, KDW95_14090, KDW95_14130.
(4) 3-Hydroxyglutaryl-[acp] methyl ester => Enoylglutaryl-[acp] methyl ester. 3-Hydroxyglutaryl-[acp] methyl ester <=> Enoylglutaryl-[acp] methyl ester + H2O (R10117, EC 4.2.1.59). Catalysed by 3-hydroxyacyl-[acyl-carrier-protein] dehydratase: fabZ (KDW95_13375).
(5) Enoylglutaryl-[acp] methyl ester => Glutaryl-[acp] methyl ester. Enoylglutaryl-[acp] methyl ester + NADPH + H+ <=> Glutaryl-[acp] methyl ester + NADP+ (R10118, EC 1.3.1.10). Catalysed by enoyl-[acyl-carrier protein] reductase I: fabI (KDW95_02550).
(6) Glutaryl-[acp] methyl ester => 3-Ketopimeloyl-[acp] methyl ester. Glutaryl-[acp] methyl ester + Malonyl-[acyl-carrier protein] <=> 3-Ketopimeloyl-[acp] methyl ester + CO2 + Acyl-carrier protein (R10119, EC 2.3.1.179, 2.3.1.41). Catalysed by 3-oxoacyl-[acyl-carrier-protein] synthase I: fabB; 3-oxoacyl-[acyl-carrier-protein] synthase II: fabF.
(7) 3-Ketopimeloyl-[acp] methyl ester => 3-Hydroxypimeloyl-[acp] methyl ester. 3-Ketopimeloyl-[acp] methyl ester + NADPH + H+ <=> 3-Hydroxypimeloyl-[acp] methyl ester + NADP+ (R10120, EC 1.1.1.100). Catalysed by 3-oxoacyl-[acyl-carrier protein] reductase: KDW95_00305, KDW95_01175, fabG, KDW95_09510, KDW95_10205, KDW95_14090, KDW95_14130.
(8) 3-Hydroxypimeloyl-[acp] methyl ester => Enoylpimeloyl-[acp] methyl ester. 3-Hydroxypimeloyl-[acp] methyl ester <=> Enoylpimeloyl-[acp] methyl ester + H2O (R10121, EC 4.2.1.59). Catalysed by 3-hydroxyacyl-[acyl-carrier-protein] dehydratase: fabZ.
(9) Enoylpimeloyl-[acp] methyl ester => Pimeloyl-[acyl-carrier protein] methyl ester. Enoylpimeloyl-[acp] methyl ester + NADPH + H+ <=> Pimeloyl-[acyl-carrier protein] methyl ester + NADP+ (R10122, EC 1.3.1.10). Catalysed by enoyl-[acyl-carrier protein] reductase I: fabI.
(10) Pimeloyl-[acyl-carrier protein] methyl ester => Pimeloyl-[acyl-carrier protein]. Pimeloyl-[acyl-carrier protein] methyl ester + H2O <=> Pimeloyl-[acyl-carrier protein] + Methanol (R09725, EC 3.1.1.85). Catalysed by pimeloyl-[acyl-carrier protein] methyl ester esterase: bioH (KDW95_11345).

[Biotin biosynthesis, pimeloyl-ACP/CoA => biotin (module M00123, complete in this genome)]
(1) Pimeloyl-[acyl-carrier protein] => 8-Amino-7-oxononanoate. Pimeloyl-[acyl-carrier protein] + L-Alanine <=> 8-Amino-7-oxononanoate + Acyl-carrier protein + CO2 (R10124, EC 2.3.1.47). Catalysed by 8-amino-7-oxononanoate synthase: bioF (KDW95_11350).
(2) New starting compound: Pimeloyl-CoA => 8-Amino-7-oxononanoate. Pimeloyl-CoA + L-Alanine <=> 8-Amino-7-oxononanoate + CoA + CO2 (R03210, EC 2.3.1.47). Catalysed by 8-amino-7-oxononanoate synthase: bioF.
(3) 8-Amino-7-oxononanoate => 7,8-Diaminononanoate. S-Adenosyl-L-methionine + 8-Amino-7-oxononanoate <=> S-Adenosyl-4-methylthio-2-oxobutanoate + 7,8-Diaminononanoate (R03231, EC 2.6.1.62). Catalysed by adenosylmethionine---8-amino-7-oxononanoate aminotransferase: bioA (KDW95_11380).
(4) 7,8-Diaminononanoate => Dethiobiotin. ATP + 7,8-Diaminononanoate + CO2 <=> ADP + Orthophosphate + Dethiobiotin (R03182, EC 6.3.3.3). Catalysed by dethiobiotin synthetase: bioD (KDW95_11335).
(5) Dethiobiotin => Biotin. Dethiobiotin + Sulfur donor + 2 S-Adenosyl-L-methionine + 2 e- + 2 H+ <=> Biotin + 2 L-Methionine + 2 5'-Deoxyadenosine (R01078, EC 2.8.1.6). Catalysed by biotin synthase: bioB (KDW95_11355).

[Further reactions]
* 8-Amino-7-(carboxyamino)nonanoate => Dethiobiotin. 8-Amino-7-(carboxyamino)nonanoate + ATP <=> Dethiobiotin + ADP + Orthophosphate (R12934, EC 6.3.3.3). Catalysed by dethiobiotin synthetase: bioD.
* Biotin => Biotinyl-5'-AMP. ATP + Biotin <=> Diphosphate + Biotinyl-5'-AMP (R01074, EC 6.3.4.15). Catalysed by BirA family transcriptional regulator, biotin operon repressor / biotin---[acetyl-CoA-carboxylase] ligase: birA (KDW95_17310).
* Biotinyl-5'-AMP => Holo-[carboxylase]. Biotinyl-5'-AMP + Apo-[carboxylase] <=> AMP + Holo-[carboxylase] (R05145, EC 6.3.4.15). Catalysed by BirA family transcriptional regulator, biotin operon repressor / biotin---[acetyl-CoA-carboxylase] ligase: birA.

[Modules complete in this genome]
* Biotin biosynthesis, pimeloyl-ACP/CoA => biotin (M00123)
* Pimeloyl-ACP biosynthesis, BioC-BioH pathway, malonyl-ACP => pimeloyl-ACP (M00572)
